One subsystem of EMBL GEMs Enteractinococcus helveticum UASWS1574, a genome-scale metabolic model of Enteractinococcus helveticum UASWS1574: 4 reactions and 3 genes.
The model file names no subsystems; reactions are grouped by the subsystem or pathway that their identifiers have in BiGG, VMH, KEGG or MetaCyc, so a group may be only a fragment of its pathway.

- Reduced FMN + O2 + Taurine => Aminoacetaldehyde + FMN + H+ + H2O + Sulfite in the cytosol. FMNH2 dependent monooxygenase, no gene assigned.
- Aminoacetaldehyde + H2O + NAD+ => Glycine + 2 H+ + NADH in the cytosol. Aminoacetaldehyde oxidation, encoded by WP_043057644.1.
- H2O + Bimane conjugated mycothiol (mtb) => 1D-myo-inositol 2-deoxy-D-glucopyranoside + Acetyl-cystine-bimane in the cytosol. MSHAMID, encoded by WP_043057437.1.
- Acetyl-CoA + Cys-1D-myo-inositol 2-deoxy-D-glucopyranoside => CoA + Mycothiol (reduced) in the cytosol. Mycothiol synthase, encoded by WP_043058777.1.

Genes: WP_043057644.1, WP_043057437.1, WP_043058777.1

Subsystem: Sulfur metabolism